Pathway: Citrate cycle (TCA cycle) - Actinomyces urogenitalis
KEGG pathway auo00020
Organism: Actinomyces urogenitalis (Prokaryotes > Bacteria > Actinomycetota > Actinomyces)
Derived from the reference map by orthology, which does not show that the pathway is active here.
Only part of this genome's gene assignments is listed here.
Class: Metabolism > Carbohydrate metabolism

Citrate cycle (TCA cycle, Krebs cycle) (module M00009, complete in this genome)
Step 1: Acetyl-CoA + Oxaloacetate <=> Citrate. Citrate + CoA <=> Acetyl-CoA + H2O + Oxaloacetate (R00351, EC 2.3.3.1). Catalysed by citrate synthase: R3I39_04250.
Step 2: Citrate <=> Isocitrate. Citrate <=> cis-Aconitate + H2O (R01325, EC 4.2.1.3). Catalysed by aconitate hydratase: acnA (R3I39_07850). Then: Isocitrate <=> cis-Aconitate + H2O (R01900, EC 4.2.1.3). Catalysed by aconitate hydratase: acnA. Alternatively: Citrate <=> Isocitrate (R01324, EC 4.2.1.3). Catalysed by aconitate hydratase: acnA.
Step 3: Isocitrate => 2-Oxoglutarate. Isocitrate + NADP+ <=> Oxalosuccinate + NADPH + H+ (R01899, EC 1.1.1.42). Catalysed by isocitrate dehydrogenase: R3I39_05095. Then: Oxalosuccinate <=> 2-Oxoglutarate + CO2 (R00268, EC 1.1.1.42). Catalysed by isocitrate dehydrogenase: R3I39_05095. Alternatively: Isocitrate + NADP+ <=> 2-Oxoglutarate + CO2 + NADPH + H+ (R00267, EC 1.1.1.42). Catalysed by isocitrate dehydrogenase: R3I39_05095.
Step 4: 2-Oxoglutarate + Enzyme N6-(lipoyl)lysine => [Dihydrolipoyllysine-residue succinyltransferase] S-succinyldihydrolipoyllysine. 2-Oxoglutarate + Thiamin diphosphate <=> 3-Carboxy-1-hydroxypropyl-ThPP + CO2 (R00621, EC 1.2.4.2). Catalysed by multifunctional 2-oxoglutarate metabolism enzyme: R3I39_05140. Then: 3-Carboxy-1-hydroxypropyl-ThPP + Enzyme N6-(lipoyl)lysine <=> [Dihydrolipoyllysine-residue succinyltransferase] S-succinyldihydrolipoyllysine + Thiamin diphosphate (R03316, EC 1.2.4.2). Catalysed by multifunctional 2-oxoglutarate metabolism enzyme: R3I39_05140. Alternatively: 2-Oxoglutarate + Enzyme N6-(lipoyl)lysine <=> [Dihydrolipoyllysine-residue succinyltransferase] S-succinyldihydrolipoyllysine + CO2 (R01700, EC 1.2.4.2). Catalysed by multifunctional 2-oxoglutarate metabolism enzyme: R3I39_05140.
Step 5: [Dihydrolipoyllysine-residue succinyltransferase] S-succinyldihydrolipoyllysine <=> Succinyl-CoA + Enzyme N6-(dihydrolipoyl)lysine. Succinyl-CoA + Enzyme N6-(dihydrolipoyl)lysine <=> CoA + [Dihydrolipoyllysine-residue succinyltransferase] S-succinyldihydrolipoyllysine (R02570, EC 2.3.1.61). Catalysed by multifunctional 2-oxoglutarate metabolism enzyme: R3I39_05140.
Step 6: Enzyme N6-(dihydrolipoyl)lysine <=> Enzyme N6-(lipoyl)lysine. Enzyme N6-(dihydrolipoyl)lysine + NAD+ <=> Enzyme N6-(lipoyl)lysine + NADH + H+ (R07618, EC 1.8.1.4). Catalysed by dihydrolipoyl dehydrogenase: lpdA (R3I39_08945).
Step 7: Succinyl-CoA <=> Succinate. ATP + Succinate + CoA <=> ADP + Orthophosphate + Succinyl-CoA (R00405, EC 6.2.1.5). Catalysed by succinyl-CoA synthetase alpha subunit: sucD (R3I39_05455); succinyl-CoA synthetase beta subunit: sucC (R3I39_05450).
Step 8: Succinate <=> Fumarate. Quinone + Succinate <=> Hydroquinone + Fumarate (R02164, EC 1.3.5.1). Catalysed by succinate dehydrogenase flavoprotein subunit: R3I39_00075; succinate dehydrogenase iron-sulfur subunit: R3I39_00070; succinate dehydrogenase cytochrome b subunit: R3I39_00080.
Step 9: Fumarate <=> (S)-Malate. (S)-Malate <=> Fumarate + H2O (R01082, EC 4.2.1.2). Catalysed by fumarate hydratase, class II: fumC (R3I39_06135).
Step 10: (S)-Malate <=> Oxaloacetate. (S)-Malate + NAD+ <=> Oxaloacetate + NADH + H+ (R00342, EC 1.1.1.37). Catalysed by malate dehydrogenase: R3I39_05510.

Pyruvate oxidation, pyruvate => acetyl-CoA (module M00307, complete in this genome)
Step 1: Pyruvate + Thiamin diphosphate => 2-(alpha-Hydroxyethyl)thiamine diphosphate. Pyruvate + Thiamin diphosphate <=> 2-(alpha-Hydroxyethyl)thiamine diphosphate + CO2 (R00014, EC 1.2.4.1). Catalysed by pyruvate dehydrogenase E1 component: aceE (R3I39_09080).
Step 2: 2-(alpha-Hydroxyethyl)thiamine diphosphate + Enzyme N6-(lipoyl)lysine <=> [Dihydrolipoyllysine-residue acetyltransferase] S-acetyldihydrolipoyllysine + Thiamin diphosphate (R03270, EC 1.2.4.1). Catalysed by pyruvate dehydrogenase E1 component: aceE.
Step 3: [Dihydrolipoyllysine-residue acetyltransferase] S-acetyldihydrolipoyllysine <=> Acetyl-CoA + Enzyme N6-(dihydrolipoyl)lysine. Acetyl-CoA + Enzyme N6-(dihydrolipoyl)lysine <=> CoA + [Dihydrolipoyllysine-residue acetyltransferase] S-acetyldihydrolipoyllysine (R02569, EC 2.3.1.12). Catalysed by pyruvate dehydrogenase E2 component (dihydrolipoyllysine-residue acetyltransferase): sucB (R3I39_08950).
* Alternative to steps 1-3: Pyruvate => Acetyl-CoA. Pyruvate + CoA + NAD+ <=> Acetyl-CoA + CO2 + NADH + H+ (R00209, EC 1.2.1.104). Catalysed by pyruvate dehydrogenase E1 component: aceE; dihydrolipoyl dehydrogenase: lpdA; pyruvate dehydrogenase E2 component (dihydrolipoyllysine-residue acetyltransferase): sucB.
Step 4: Enzyme N6-(dihydrolipoyl)lysine <=> Enzyme N6-(lipoyl)lysine. Reaction R07618 (lpdA), as in step 6 of module M00009.

Further reactions
* Oxaloacetate => Phosphoenolpyruvate. GTP + Oxaloacetate <=> GDP + Phosphoenolpyruvate + CO2 (R00431, EC 4.1.1.32). Catalysed by phosphoenolpyruvate carboxykinase (GTP): R3I39_01485.
* Oxaloacetate => Phosphoenolpyruvate. ITP + Oxaloacetate <=> IDP + Phosphoenolpyruvate + CO2 (R00726, EC 4.1.1.32). Catalysed by phosphoenolpyruvate carboxykinase (GTP): R3I39_01485.

Modules complete in this genome
* Citrate cycle, first carbon oxidation, oxaloacetate => 2-oxoglutarate (M00010)
* Citrate cycle, second carbon oxidation, 2-oxoglutarate => oxaloacetate (M00011)
* Citrate cycle (TCA cycle, Krebs cycle) (M00009)
* Pyruvate oxidation, pyruvate => acetyl-CoA (M00307)
